Protoheme biosynthesis in Tabrizicola piscis

Class: Porphyrin-containing compound metabolism. Proteins placed by automatic annotation (unreviewed entries).

Sub-pathway: protoheme from protoporphyrin-IX
Step 1 of 1: protoporphyrin ferrochelatase (EC 4.98.1.1); coproporphyrin ferrochelatase (EC 4.99.1.9). Genes: hemH (EI545_10630, A0A3S8UCI2)
  heme b + 2 H(+) = protoporphyrin IX + Fe(2+) [RHEA:22584]
  Fe-coproporphyrin III + 2 H(+) = coproporphyrin III + Fe(2+) [RHEA:49572]
